One subsystem of EMBL GEMs Tangfeifania diversioriginum DSM 27063, a genome-scale metabolic model of Tangfeifania diversioriginum DSM 27063: 3 reactions and 3 genes.
The model file names no subsystems; reactions are grouped by the subsystem or pathway that their identifiers have in BiGG, VMH, KEGG or MetaCyc, so a group may be only a fragment of its pathway.

- Crotonoyl-CoA + H+ + NADH -> Butanoyl-CoA + NAD+ in the cytosol. Acyl-CoA dehydrogenase (butanoyl-CoA) (EC 1.3.99.2), encoded by WP_073169961.1.
- H+ + Trans-Hex-2-enoyl-CoA + NADH -> Hexanoyl-CoA (n-C6:0CoA) + NAD+ in the cytosol. Acyl-CoA dehydrogenase (hexanoyl-CoA) (EC 1.3.1.44), encoded by WP_073169961.1.
- ATP + CoA + Tetradecanoate (n-C14:0) -> AMP + Diphosphate + Tetradecanoyl-CoA (n-C14:0CoA) in the cytosol. Fatty acid  CoA ligase  tetradecanoate, encoded by WP_073164105.1 or WP_073168560.1.

Genes: WP_073169961.1, WP_073164105.1, WP_073168560.1

Subsystem: Fatty Acid Degradation